One subsystem of Gut microbiome atlas model msp_1350, a genome-scale metabolic model of unclassified Prevotella (metagenomic species pangenome msp_1350): 46 reactions.
The model file names no subsystems; reactions are grouped by the subsystem or pathway that their identifiers have in BiGG, VMH, KEGG or MetaCyc, so a group may be only a fragment of its pathway.

1. Acetyl-CoA:carbon-dioxide ligase (ADP-forming), EC 6.4.1.2
   ATP + Acetyl-CoA + H2CO3 ⇌ ADP + Phosphate + H+ + Malonyl-CoA  (cytosol)

2. malonyl-ACP:[acyl-carrier-protein] transferase, EC 2.3.1.0, 2.3.1.39, 2.3.1.85, 2.3.1.86
   Malonyl-CoA + ACP ⇌ CoA + Malonyl-acyl-carrierprotein-  (cytosol)

3. Octanoyl-[acyl-carrier protein]:malonyl-[acyl-carrier-protein], EC 2.3.1.41, 2.3.1.85, 2.3.1.86, 2.3.1.179, 2.3.1.180
   H+ + Octanoyl-ACP + Malonyl-acyl-carrierprotein- → CO2 + 3-oxodecanoyl-acp + ACP  (cytosol)

4. (3R)-3-Hydroxydecanoyl-[acyl-carrier-protein]:NADP+ oxidoreductase, EC 1.1.1.100, 2.3.1.85, 2.3.1.86
   NADPH + H+ + 3-oxodecanoyl-acp → NADP + (R)-3-Hydroxydecanoyl-[acyl-carrier protein]  (cytosol)

5. (3R)-3-Hydroxybutanoyl-[acyl-carrier-protein] hydro-lyase, EC 2.3.1.85, 2.3.1.86, 4.2.1.58, 4.2.1.60, 4.2.1.61
   (R)-3-Hydroxydecanoyl-[acyl-carrier protein] ⇌ H2O + (2E)-Decenoyl-[acp]  (cytosol)

6. Decanoyl-[acyl-carrier protein]:malonyl-CoA, EC 1.3.1.9, 2.3.1.86
   NADH + H+ + (2E)-Decenoyl-[acp] → NAD + Decanoyl-ACP  (cytosol)

7. Decanoyl-[acyl-carrier protein]:malonyl-[acyl-carrier-protein], EC 2.3.1.41, 2.3.1.85, 2.3.1.86, 2.3.1.179, 2.3.1.180
   H+ + Decanoyl-ACP + Malonyl-acyl-carrierprotein- → CO2 + 3-oxododecanoyl-acp + ACP  (cytosol)

8. (3R)-3-Hydroxydodecanoyl-[acyl-carrier-protein]:NADP+ oxidoreductase, EC 1.1.1.100, 2.3.1.85, 2.3.1.86
   NADPH + H+ + 3-oxododecanoyl-acp → NADP + D-3-Hydroxydodecanoyl-[acp]  (cytosol)

9. (3R)-3-Hydroxybutanoyl-[acyl-carrier-protein] hydro-lyase, EC 2.3.1.85, 2.3.1.86, 4.2.1.58, 4.2.1.60, 4.2.1.61
   D-3-Hydroxydodecanoyl-[acp] ⇌ H2O + (2E)-Dodecenoyl-[acp]  (cytosol)

10. Dodecanoyl-[acyl-carrier protein]:malonyl-CoA, EC 1.3.1.9, 2.3.1.86
   NADH + H+ + (2E)-Dodecenoyl-[acp] → NAD + Dodecanoyl-ACP  (cytosol)

11. dodecanoyl-[acyl-carrier-protein]:malonyl-[acyl-carrier-protein], EC 2.3.1.41, 2.3.1.85, 2.3.1.86, 2.3.1.179, 2.3.1.180
   H+ + Dodecanoyl-ACP + Malonyl-acyl-carrierprotein- → CO2 + 3-oxotetradecanoyl-acp + ACP  (cytosol)

12. (3R)-3-Hydroxytetradecanoyl-[acyl-carrier-protein]:NADP+, EC 1.1.1.100, 2.3.1.85, 2.3.1.86
   NADPH + H+ + 3-oxotetradecanoyl-acp → NADP + HMA  (cytosol)

13. (3R)-3-Hydroxypalmitoyl-[acyl-carrier-protein] hydro-lyase, EC 2.3.1.85, 2.3.1.86, 4.2.1.61
   HMA ⇌ H2O + (2E)-Tetradecenoyl-[acp]  (cytosol)

14. Tetradecanoyl-[acyl-carrier protein]:malonyl-CoA, EC 1.3.1.9, 2.3.1.86
   NADH + H+ + (2E)-Tetradecenoyl-[acp] → NAD + Myristoyl-ACP  (cytosol)

15. Tetradecanoyl-[acyl-carrier protein]:malonyl-[acyl-carrier-protein], EC 2.3.1.41, 2.3.1.85, 2.3.1.86, 2.3.1.179, 2.3.1.180
   H+ + Myristoyl-ACP + Malonyl-acyl-carrierprotein- → CO2 + 3-oxohexadecanoyl-acp + ACP  (cytosol)

16. (3R)-3-Hydroxypalmitoyl-[acyl-carrier-protein]:NADP+ oxidoreductase, EC 1.1.1.100, 2.3.1.85, 2.3.1.86
   NADPH + H+ + 3-oxohexadecanoyl-acp → NADP + R-3-hydroxypalmitoyl-acyl-carrierprotein-  (cytosol)

17. (3R)-3-Hydroxypalmitoyl-[acyl-carrier-protein] hydro-lyase, EC 2.3.1.85, 2.3.1.86, 4.2.1.61
   R-3-hydroxypalmitoyl-acyl-carrierprotein- ⇌ H2O + (2E)-Hexadecenoyl-[acp]  (cytosol)

18. Hexadecanoyl-[acyl-carrier protein]:malonyl-CoA, EC 1.3.1.9, 2.3.1.86
   NADH + H+ + (2E)-Hexadecenoyl-[acp] → NAD + hexadecanoyl-acp  (cytosol)

19. Oleoyl-[acyl-carrier-protein] hydrolase, EC 2.3.1.85, 3.1.2.14
   H2O + hexadecanoyl-acp → H+ + Palmitate + ACP  (cytosol)

20. Palmitate:CoA ligase (AMP-forming), EC 6.2.1.3
   ATP + CoA + H+ + Palmitate → PPi + AMP + Palmitoyl-CoA  (cytosol)

21. Hexadecanoyl-[acyl-carrier protein:malonyl-CoA, EC 1.3.1.10, 2.3.1.85
   NADPH + H+ + (2E)-Hexadecenoyl-[acp] → NADP + hexadecanoyl-acp  (cytosol)

22. fatty-acyl-ACP hydrolase, EC 3.1.2.14
   H2O + Myristoyl-ACP → H+ + Myristic acid + ACP  (cytosol)

23. Tetradecanoyl-[acyl-carrier protein]:malonyl-CoA, EC 1.3.1.10, 2.3.1.85
   NADPH + H+ + (2E)-Tetradecenoyl-[acp] → NADP + Myristoyl-ACP  (cytosol)

24. Dodecanoyl-[acyl-carrier-protein] hydrolase, EC 3.1.2.21, 3.1.2.14
   H2O + Dodecanoyl-ACP → H+ + ddca + ACP  (cytosol)

25. Dodecanoyl-[acyl-carrier protein]: malonyl-CoA, EC 1.3.1.10, 2.3.1.85
   NADPH + H+ + (2E)-Dodecenoyl-[acp] → NADP + Dodecanoyl-ACP  (cytosol)

26. fatty-acyl-ACP hydrolase, EC 3.1.2.14, 3.1.2.-
   H2O + Decanoyl-ACP → H+ + Decanoate + ACP  (cytosol)

27. Decanoyl-[acyl-carrier protein]:malonyl-CoA, EC 1.3.1.10, 2.3.1.85
   NADPH + H+ + (2E)-Decenoyl-[acp] → NADP + Decanoyl-ACP  (cytosol)

28. butyryl-[acyl-carrier protein]:malonyl-[acyl-carrier-protein], EC 2.3.1.41, 2.3.1.85, 2.3.1.86, 2.3.1.179, 2.3.1.180
   H+ + Butyryl-ACP + Malonyl-acyl-carrierprotein- → CO2 + 3-Oxohexanoyl-[acp] + ACP  (cytosol)

29. (3R)-3-Hydroxyhexanoyl-[acyl-carrier-protein]:NADP+ oxidoreductase, EC 1.1.1.100, 2.3.1.85, 2.3.1.86
   NADPH + H+ + 3-Oxohexanoyl-[acp] → NADP + D-3-Hydroxyhexanoyl-[acp]  (cytosol)

30. (3R)-3-Hydroxybutanoyl-[acyl-carrier-protein] hydro-lyase, EC 2.3.1.85, 2.3.1.86, 4.2.1.58
   D-3-Hydroxyhexanoyl-[acp] ⇌ H2O + (2E)-Hexenoyl-[acp]  (cytosol)

31. Hexanoyl-[acyl-carrier protein]:malonyl-CoA, EC 1.3.1.9, 2.3.1.86
   NADH + H+ + (2E)-Hexenoyl-[acp] → NAD + Hexanoyl-ACP  (cytosol)

32. hexanoyl-[acyl-carrier protein]:malonyl-[acyl-carrier-protein], EC 2.3.1.41, 2.3.1.85, 2.3.1.86, 2.3.1.179, 2.3.1.180
   H+ + Hexanoyl-ACP + Malonyl-acyl-carrierprotein- → CO2 + 3-oxooctanoyl-acp + ACP  (cytosol)

33. (3R)-3-Hydroxyoctanoyl-[acyl-carrier-protein]:NADP+ oxidoreductase, EC 1.1.1.100, 2.3.1.85, 2.3.1.86
   NADPH + H+ + 3-oxooctanoyl-acp → NADP + (R)-3-Hydroxyoctanoyl-[acyl-carrier protein]  (cytosol)

34. (3R)-3-Hydroxybutanoyl-[acyl-carrier-protein] hydro-lyase, EC 2.3.1.85, 2.3.1.86, 4.2.1.58, 4.2.1.59, 4.2.1.61
   (R)-3-Hydroxyoctanoyl-[acyl-carrier protein] ⇌ H2O + (2E)-Octenoyl-[acp]  (cytosol)

35. Octanoyl-[acyl-carrier protein]:malonyl-CoA, EC 1.3.1.9, 2.3.1.86
   NADH + H+ + (2E)-Octenoyl-[acp] → NAD + Octanoyl-ACP  (cytosol)

36. fatty-acyl-ACP hydrolase, EC 3.1.2.14, 3.1.2.-
   H2O + Octanoyl-ACP → H+ + octanoate + ACP  (cytosol)

37. Octanoyl-[acyl-carrier protein]:malonyl-CoA, EC 1.3.1.10, 2.3.1.85
   NADPH + H+ + (2E)-Octenoyl-[acp] → NADP + Octanoyl-ACP  (cytosol)

38. Hexanoyl-[acyl-carrier protein]:oxoacyl- and enoyl-reducing and, EC 1.3.1.10, 2.3.1.85
   NADPH + H+ + (2E)-Hexenoyl-[acp] → NADP + Hexanoyl-ACP  (cytosol)

39. Acyl-[acyl-carrier-protein]:malonyl-[acyl-carrier-protein], EC 2.3.1.41, 2.3.1.85, 2.3.1.86, 2.3.1.179, 2.3.1.180
   H+ + Malonyl-acyl-carrierprotein- + Acetyl-ACP → CO2 + Acetoacetyl-ACP + ACP  (cytosol)

40. (3R)-3-Hydroxybutanoyl-[acyl-carrier protein]:NADP+ oxidoreductase, EC 1.1.1.100, 2.3.1.85, 2.3.1.86
   NADP + (R)-3-Hydroxybutanoyl-[acyl-carrier protein] ⇌ NADPH + H+ + Acetoacetyl-ACP  (cytosol)

41. (3R)-3-Hydroxybutanoyl-[acyl-carrier-protein] hydro-lyase, EC 4.2.1.58
   (R)-3-Hydroxybutanoyl-[acyl-carrier protein] ⇌ H2O + But-2-enoyl-[acyl-carrier protein]  (cytosol)

42. Butyryl-[acyl-carrier protein]:malonyl-CoA, EC 1.3.1.9, 2.3.1.86
   NADH + H+ + But-2-enoyl-[acyl-carrier protein] → NAD + Butyryl-ACP  (cytosol)

43. Butyryl-[acyl-carrier protein]:malonyl-CoA, EC 1.3.1.10
   NADPH + H+ + But-2-enoyl-[acyl-carrier protein] → NADP + Butyryl-ACP  (cytosol)

44. 3oxoacyl-acp reductase (c18:0), EC 1.1.1.100
   NADPH + H+ + 3-Oxostearoyl-[acp] → NADP + 3-Hydroxystearoyl-[acp]  (cytosol)

45. rxn07579, EC 1.3.1.-
   NADH + H+ + (2E)-Octadecenoyl-[acp] → NAD + Stearoyl-[acyl-carrier protein]  (cytosol)

46. fatty-acyl-ACP hydrolase, EC 3.1.2.14
   H2O + Octadecanoyl-ACP → H+ + ocdca + ACP  (cytosol)

Subsystem: Fatty acid biosynthesis